Amino sugar and nucleotide sugar metabolism - Marinobacterium aestuarii
KEGG pathway mars00520
Organism: Marinobacterium aestuarii (Prokaryotes > Bacteria > other Gammaproteobacteria > Marinobacterium)
Projected from a reference pathway through KEGG orthologs, so not all of it need apply to this organism.
Class: Metabolism > Glycan biosynthesis and metabolism

[UDP-MurNAc biosynthesis, Fru-6P => UDP-MurNAc (module M00995, complete in this genome)]
1. D-Fructose 6-phosphate => D-Glucosamine 6-phosphate. L-Glutamine + D-Fructose 6-phosphate <=> L-Glutamate + D-Glucosamine 6-phosphate (R00768, EC 2.6.1.16). Catalysed by glutamine---fructose-6-phosphate transaminase (isomerizing): A8C75_22700.
2. D-Glucosamine 6-phosphate <=> alpha-D-Glucosamine 1-phosphate. alpha-D-Glucosamine 1-phosphate <=> D-Glucosamine 6-phosphate (R02060, EC 5.4.2.10). Catalysed by phosphoglucosamine mutase: A8C75_22285.
3. alpha-D-Glucosamine 1-phosphate => N-Acetyl-alpha-D-glucosamine 1-phosphate. Acetyl-CoA + alpha-D-Glucosamine 1-phosphate <=> CoA + N-Acetyl-alpha-D-glucosamine 1-phosphate (R05332, EC 2.3.1.157). Catalysed by bifunctional UDP-N-acetylglucosamine pyrophosphorylase / glucosamine-1-phosphate N-acetyltransferase: A8C75_22705.
4. N-Acetyl-alpha-D-glucosamine 1-phosphate => UDP-N-acetyl-alpha-D-glucosamine. UTP + N-Acetyl-alpha-D-glucosamine 1-phosphate <=> Diphosphate + UDP-N-acetyl-alpha-D-glucosamine (R00416, EC 2.7.7.23). Catalysed by bifunctional UDP-N-acetylglucosamine pyrophosphorylase / glucosamine-1-phosphate N-acetyltransferase: A8C75_22705.
5. UDP-N-acetyl-alpha-D-glucosamine => UDP-N-acetyl-3-(1-carboxyvinyl)-D-glucosamine. Phosphoenolpyruvate + UDP-N-acetyl-alpha-D-glucosamine <=> UDP-N-acetyl-3-(1-carboxyvinyl)-D-glucosamine + Orthophosphate (R00660, EC 2.5.1.7). Catalysed by UDP-N-acetylglucosamine 1-carboxyvinyltransferase: A8C75_05845.
6. UDP-N-acetyl-3-(1-carboxyvinyl)-D-glucosamine => UDP-N-acetylmuramate. UDP-N-acetylmuramate + NAD+ <=> UDP-N-acetyl-3-(1-carboxyvinyl)-D-glucosamine + NADH + H+ (R03191, EC 1.3.1.98). Catalysed by UDP-N-acetylmuramate dehydrogenase: A8C75_09175. Alternatively: UDP-N-acetylmuramate + NADP+ <=> UDP-N-acetyl-3-(1-carboxyvinyl)-D-glucosamine + NADPH + H+ (R03192, EC 1.3.1.98). Catalysed by UDP-N-acetylmuramate dehydrogenase: A8C75_09175.

[UDP-MurNAc biosynthesis, anhMurNAc => UDP-MurNAc (module M00996, complete in this genome)]
1. 1,6-Anhydro-N-acetyl-beta-muramate => N-Acetylmuramic acid 6-phosphate. ATP + 1,6-Anhydro-N-acetyl-beta-muramate + H2O <=> ADP + N-Acetylmuramic acid 6-phosphate (R12755, EC 2.7.1.170). Catalysed by anhydro-N-acetylmuramic acid kinase: A8C75_22070.
2. N-Acetylmuramic acid 6-phosphate => N-Acetylmuramate. N-Acetylmuramic acid 6-phosphate + H2O <=> N-Acetylmuramate + Orthophosphate (R11785, EC 3.1.3.105). Catalysed by N-acetyl-D-muramate 6-phosphate phosphatase: A8C75_04985.
3. N-Acetylmuramate => N-Acetylmuramic acid alpha-1-phosphate. N-Acetylmuramate + ATP <=> N-Acetylmuramic acid alpha-1-phosphate + ADP (R11024, EC 2.7.1.221). Catalysed by N-acetylmuramate 1-kinase: A8C75_04530.
4. N-Acetylmuramic acid alpha-1-phosphate => UDP-N-acetylmuramate. N-Acetylmuramic acid alpha-1-phosphate + UTP <=> UDP-N-acetylmuramate + Diphosphate (R11025, EC 2.7.7.99). Catalysed by N-acetyl-alpha-D-muramate 1-phosphate uridylyltransferase: A8C75_04535.

[UDP-GlcA/GalA biosynthesis, UDP-Glc => UDP-GlcA => UDP-GalA (module M00999, complete in this genome)]
1. UDP-glucose => UDP-glucuronate. UDP-glucose + H2O + 2 NAD+ <=> UDP-glucuronate + 2 NADH + 2 H+ (R00286, EC 1.1.1.22). Catalysed by UDPglucose 6-dehydrogenase: A8C75_05090, A8C75_15045.
2. UDP-glucuronate <=> UDP-D-galacturonate (R01385, EC 5.1.3.6). Catalysed by UDP-glucuronate 4-epimerase: A8C75_05095.

[UDP-Glc biosynthesis, Glc => UDP-Glc (module M00549, partly present)]
1. alpha-D-Glucose => alpha-D-Glucose 6-phosphate. ATP + alpha-D-Glucose <=> ADP + alpha-D-Glucose 6-phosphate (R01786, EC 2.7.1.2). Catalysed by glucokinase: A8C75_11760.
2. alpha-D-Glucose 6-phosphate <=> D-Glucose 1-phosphate. Reaction R00959. No gene is listed for this step.
3. D-Glucose 1-phosphate <=> UDP-glucose. UTP + D-Glucose 1-phosphate <=> Diphosphate + UDP-glucose (R00289, EC 2.7.7.9). Catalysed by UTP--glucose-1-phosphate uridylyltransferase: A8C75_05100.

[GDP-Man biosynthesis, Man => GDP-Man (module M01015, partly present)]
1. D-Mannose => D-Mannose 6-phosphate. Reaction R01326. No gene is listed for this step.
2. D-Mannose 6-phosphate <=> D-Mannose 1-phosphate (R01818, EC 5.4.2.8). Catalysed by phosphomannomutase: A8C75_15040.
3. D-Mannose 1-phosphate <=> GDP-mannose. GTP + D-Mannose 1-phosphate <=> Diphosphate + GDP-mannose (R00885, EC 2.7.7.13). Catalysed by mannose-1-phosphate guanylyltransferase: A8C75_04380.

[Further reactions]
UDP-glucose <=> UDP-alpha-D-galactose (R00291, EC 5.1.3.2). Catalysed by UDP-glucose 4-epimerase: A8C75_01005, A8C75_08310, A8C75_08460.
D-Glucosamine 6-phosphate => D-Fructose 6-phosphate. D-Glucosamine 6-phosphate + H2O <=> D-Fructose 6-phosphate + Ammonia (R00765, EC 3.5.99.6). Catalysed by glucosamine-6-phosphate deaminase: A8C75_11855.
UDP-N-acetyl-alpha-D-glucosamine <=> UDP-N-acetyl-D-galactosamine (R00418, EC 5.1.3.7). Catalysed by UDP-N-acetylglucosamine/UDP-N-acetyl-alpha-D-glucosaminouronate 4-epimerase: A8C75_08465, A8C75_04400.
UDP-N-acetyl-alpha-D-glucosamine <=> UDP-N-acetyl-D-mannosamine (R00420, EC 5.1.3.14). Catalysed by UDP-N-acetylglucosamine 2-epimerase (non-hydrolysing): A8C75_00920, A8C75_08325.
N-Acetyl-D-glucosamine 6-phosphate => D-Glucosamine 6-phosphate. N-Acetyl-D-glucosamine 6-phosphate + H2O <=> D-Glucosamine 6-phosphate + Acetate (R02059, EC 3.5.1.25). Catalysed by N-acetylglucosamine-6-phosphate deacetylase: A8C75_11845.
N-Acetyl-D-glucosamine => N-Acetyl-alpha-D-glucosamine 1-phosphate. N-Acetyl-D-glucosamine + ATP <=> N-Acetyl-alpha-D-glucosamine 1-phosphate + ADP (R08968, EC 2.7.1.162, 2.7.1.-). Catalysed by N-acetylmuramate 1-kinase: A8C75_04530.
D-Glucosamine => D-Glucosamine 6-phosphate. ATP + D-Glucosamine <=> ADP + D-Glucosamine 6-phosphate (R01961, EC 2.7.1.8). Catalysed by glucosamine kinase: A8C75_11850.
Chitobiose => N-Acetyl-D-glucosamine. Chitobiose + H2O <=> 2 N-Acetyl-D-glucosamine (R00022, EC 3.2.1.52). Catalysed by beta-N-acetylhexosaminidase: A8C75_07980.
alpha-D-Glucose 6-phosphate <=> beta-D-Fructose 6-phosphate (R02740, EC 5.3.1.9). Catalysed by glucose-6-phosphate isomerase: A8C75_14335, A8C75_15050.
alpha-D-Glucose 6-phosphate <=> D-Fructose 6-phosphate (R13199, EC 5.3.1.9). Catalysed by glucose-6-phosphate isomerase: A8C75_14335, A8C75_15050.
D-Fructose => D-Fructose 6-phosphate. ATP + D-Fructose <=> ADP + D-Fructose 6-phosphate (R00760, EC 2.7.1.4). Catalysed by fructokinase: A8C75_11075.

[Other genes on the map]
A8C75_00925: UDP-N-acetyl-D-mannosaminuronic acid dehydrogenase [K02472; EC 1.1.1.336]
A8C75_08330: UDP-N-acetyl-D-mannosaminuronic acid dehydrogenase [K02472; EC 1.1.1.336]
A8C75_08335: Vi polysaccharide biosynthesis protein VipA/TviB [K02474; EC 1.1.1.136, 1.1.1.-]
A8C75_04350: Vi polysaccharide biosynthesis protein VipA/TviB [K02474; EC 1.1.1.136, 1.1.1.-]
A8C75_01305: UDP-N-acetyl-D-glucosamine 2-epimerase, UDP-hydrolysing [K18429; EC 3.2.1.184]
A8C75_21695: hypothetical protein [K00523; EC 1.17.1.1]

[Modules complete in this genome]
UDP-GlcNAc biosynthesis, prokaryotes, Fru-6P => UDP-GlcNAc (M00909)
UDP-MurNAc biosynthesis, Fru-6P => UDP-MurNAc (M00995)
UDP-GlcA/GalA biosynthesis, UDP-Glc => UDP-GlcA => UDP-GalA (M00999)
UDP-MurNAc biosynthesis, anhMurNAc => UDP-MurNAc (M00996)
